MapMan bin: Lipid metabolism > fatty acid biosynthesis > plastidial fatty acid synthase (ptFAS) system > ketoacyl-ACP reductase (KAR)
Species: Tripterygium wilfordii
Database: MapMan bin assignment (PLAZA 5.0)
Identifier: 5.1.4.4
Parent bin: Lipid metabolism > fatty acid biosynthesis > plastidial fatty acid synthase (ptFAS) system

Genes assigned to this bin (2):
- TWI18G0764
- TWI36G1132
